# Ppia
Organism: Rattus norvegicus (translated from human by orthology)
Evidence: text mining, prediction, high-throughput screens or automatic expansion of pathway diagrams; not curated as such by hand
Identifier: P10111
Protein name: Peptidyl-prolyl cis-trans isomerase A

Text-mined or predicted regulation:
1. A6IUK8 induces transcription of Ppia [ExTRI; PMID 11172610]
2. Cux1 induces transcription of Ppia [ExTRI; PMID 19264965]
3. Kmt2a induces transcription of Ppia [ExTRI; PMID 19264965]
4. Myc (Myc proto-oncogene protein) regulates transcription of Ppia [ENCODE-proximal, HTRIdb, RegNetwork, TRED, DoRothEA confidence D; PMID 18414489]
5. Tp53 (Cellular tumor antigen p53) induces transcription of Ppia [ExTRI; PMID 11172610]
6. Transcription factors without a cited paper, each regulates transcription of Ppia: A0A8I5ZMQ8, Egr1, Ets1, Gata3, Hnf4a, Mitf, Tfap2c [PAZAR, DoRothEA confidence D]; A0A8I6AE94, Etv1 [ReMap, DoRothEA confidence D]; E2f6, Esrra, Max, Nfyb, Taf1 [ENCODE-proximal]; Fos [ENCODE-proximal, PAZAR, DoRothEA confidence D]; Srebf1 [ENCODE-proximal, ReMap, DoRothEA confidence D]; Tfdp1 [ARACNe-GTEx, ReMap, DoRothEA confidence C]